Riboflavin metabolism - Oncorhynchus mykiss (rainbow trout)
KEGG pathway omy00740
Organism: Oncorhynchus mykiss (rainbow trout) (Eukaryotes > Animals > Fishes > other Teleostei)
Projected from a reference pathway through KEGG orthologs, so not all of it need apply to this organism.
Class: Metabolism > Metabolism of cofactors and vitamins

Reactions
* Riboflavin => FMN. ATP + Riboflavin <=> ADP + FMN (R00549, EC 2.7.1.26). Catalysed by riboflavin kinase: rfk (110525388), 110535787.
* FMN => FAD. ATP + FMN <=> Diphosphate + FAD (R00161, EC 2.7.7.2). Catalysed by FAD synthetase: 110508507, 110536177.
* FMN => Riboflavin. FMN + H2O <=> Riboflavin + Orthophosphate (R00548, EC 3.1.3.2). Catalysed by tartrate-resistant acid phosphatase type 5: 110485686, 110487282, 110489538, 110535486; low molecular weight phosphotyrosine protein phosphatase: acp1 (110522412); lysosomal acid phosphatase: 110506315, 110526193.
* Riboflavin => Reduced riboflavin. Reduced riboflavin + NADP+ <=> Riboflavin + NADPH + H+ (R05707, EC 1.5.1.30). Catalysed by biliverdin reductase / flavin reductase: 110503591, 110507468.
* FAD => FMN. FAD + H2O <=> AMP + FMN (R00160, EC 3.6.1.9). Catalysed by ectonucleotide pyrophosphatase/phosphodiesterase family member 1/3: 110496257, 110522031, enpp1 (110529418).
* FAD => FADH2. FAD + NADPH + H+ <=> FADH2 + NADP+ (R09520, EC 1.5.1.30). Catalysed by biliverdin reductase / flavin reductase: 110503591, 110507468.
